Organism: Komagataeibacter rhaeticus. Proteins placed by automatic annotation (unreviewed entries).

Sub-pathway: S-adenosylmethioninamine from S-adenosyl-L-methionine
Step 1 of 1: adenosylmethionine decarboxylase (EC 4.1.1.50). Genes: speD (GWK63_02860, A0A181C7R3)
  S-adenosyl-L-methionine + H(+) = S-adenosyl 3-(methylsulfanyl)propylamine + CO2 [RHEA:15981]

Pathway: S-adenosylmethioninamine biosynthesis (amine and polyamine biosynthesis) in Komagataeibacter rhaeticus.
